Organism: Halobellus clavatus. Proteins placed by automatic annotation (unreviewed entries).

Sub-pathway: D-ribose 5-phosphate from D-ribulose 5-phosphate (non-oxidative stage)
Step 1 of 1: ribose-5-phosphate isomerase (EC 5.3.1.6). Genes: rpiA (SAMN04487946_102311, A0A1H3EIW6)
  aldehydo-D-ribose 5-phosphate = D-ribulose 5-phosphate [RHEA:14657]

Sub-pathway: D-ribulose 5-phosphate from D-glucose 6-phosphate (oxidative stage)
Step 1 of 3: glucose-6-phosphate dehydrogenase [NAD(P)(+)] (EC 1.1.1.363). Genes: SAMN04487946_101449 (A0A1H3DA45)
  D-glucose 6-phosphate + NAD(+) = 6-phospho-D-glucono-1,5-lactone + NADH + H(+) [RHEA:38215]

Not placed at a step:
Member: phosphogluconate dehydrogenase (NAD(+)-dependent, decarboxylating) (EC 1.1.1.343). Genes: SAMN04487946_11825 (A0A1H3KBF0)
  6-phospho-D-gluconate + NAD(+) = D-ribulose 5-phosphate + CO2 + NADH [RHEA:33023]

Pathway: pentose phosphate pathway (carbohydrate degradation) in Halobellus clavatus.
